(S)-allantoin degradation in Cocleimonas flava

Class: Nitrogen metabolism. Proteins placed by automatic annotation (unreviewed entries).

Sub-pathway: (S)-ureidoglycolate from allantoate (aminidohydrolase route)
Step 1 of 1: allantoicase (EC 3.5.3.4). Genes: alc (EV695_1909, A0A4R1F4H1)
  allantoate + H2O = (S)-ureidoglycolate + urea [RHEA:11016]
